A KEGG organism pathway
Organism: Alkalihalobacillus sp. LMS39 (Prokaryotes > Bacteria > Bacilli > Alkalihalobacillus)
Genes are placed on KEGG's reference pathway by orthology. The organism may not use every step.

## Genes
  MM271_20530: glucosylceramidase [K01201; EC 3.2.1.45]
  hutH (MM271_22795): histidine ammonia-lyase [K01745; EC 4.3.1.3]

The pathway described above: Cornified envelope formation - Alkalihalobacillus sp. LMS39
KEGG pathway alkl04382
Class: Organismal Systems > Development and regeneration
